D-glucarate degradation in Paracidovorax cattleyae

Class: Carbohydrate acid metabolism. Proteins placed by automatic annotation (unreviewed entries).

Sub-pathway: 2,5-dioxopentanoate from D-glucarate
Step 1 of 2: glucarate dehydratase (EC 4.2.1.40). Genes: SAMN04489708_102138 (A0A1H0LCM9)
  D-glucarate = 5-dehydro-4-deoxy-D-glucarate + H2O [RHEA:14573]
Step 2 of 2: 5-dehydro-4-deoxyglucarate dehydratase (EC 4.2.1.41). Genes: SAMN04489708_11390 (A0A1H0SVH2)
  5-dehydro-4-deoxy-D-glucarate + H(+) = 2,5-dioxopentanoate + CO2 + H2O [RHEA:24608]
